Pathway: Apoptosis - fly - Eucyclogobius newberryi (tidewater goby)
KEGG pathway eny04214
Organism: Eucyclogobius newberryi (tidewater goby) (Eukaryotes > Animals > Fishes > other Teleostei)
Genes are placed on KEGG's reference pathway by orthology. The organism may not use every step.
Class: Cellular Processes > Cell growth and death

Interactions and regulation (reference wiring, genes placed by orthology):
- prdx4 inhibits xiap.
- xiap inhibits 140367627 [CASP7] and traf4a.
- 140367627 [CASP7] inhibits lmnb2/lmnb1/lmnl3, eif5 and parp1.
- traf4a activates map3k5/140374133 [MAP3K5].
- map3k5/140374133 [MAP3K5] indirectly activates mapk8a group (mapk8a, mapk9, mapk10, mapk8b).
- mapk8a group activates jun/140356284 [JUN] by phosphorylation.
- jun/140356284 [JUN] induces expression of dusp10.
- dusp10 inhibits mapk8a group.
- eif2ak3 activates atf4b/atf4a.
- atf4b/atf4a inhibits and represses expression of xiap.
- 140371060 [HTRA2] inhibits xiap.
- casp8/casp10 activates 140367627 [CASP7].
- egfra/140364910 [EGFR] activates kras/140357978 [KRAS].
- kras/140357978 [KRAS] activates braf.
- braf activates mapk1/mapk3.
- The complex of sav1 + lats1/lats2 inhibits and represses expression of xiap.
- atm activates tp63.
- atr activates tp63.
- traf6 activates the complex of tab2 + map3k7/140371108 [MAP3K7].
- map3k7/140371108 [MAP3K7] activates map2k7 by phosphorylation.
- map2k7 activates mapk8a group by phosphorylation.

Genes:
- apaf1 (140368179): apoptotic protease-activating factor [K02084]
- boka (140354168): Bcl-2-related ovarian killer protein [K02561]
- bokb (140356501): Bcl-2-related ovarian killer protein [K02561]
- traf6 (140381357): TNF receptor-associated factor 6 [K03175; EC 2.3.2.27]
- eif5 (140370112): translation initiation factor 5 [K03262]
- prdx4 (140360818): peroxiredoxin 2/4 [K03386; EC 1.11.1.24]
- egfra (140356128): epidermal growth factor receptor [K04361; EC 2.7.10.1]
- 140364910: epidermal growth factor receptor [K04361; EC 2.7.10.1]
- braf (140367048): B-Raf proto-oncogene serine/threonine-protein kinase [K04365; EC 2.7.11.1]
- mapk1 (140346406): mitogen-activated protein kinase 1/3 [K04371; EC 2.7.11.24]
- mapk3 (140357957): mitogen-activated protein kinase 1/3 [K04371; EC 2.7.11.24]
- atf4b (140358744): cyclic AMP-dependent transcription factor ATF-4 [K04374]
- atf4a (140377920): cyclic AMP-dependent transcription factor ATF-4 [K04374]
- 140367627: caspase-7-like [K04397; EC 3.4.22.60]
- casp8 (140356242): caspase 8 [K04398; EC 3.4.22.61]
- casp10 (140359536): caspase 8 [K04398; EC 3.4.22.61]
- tab2 (140359169): TAK1-binding protein 2 [K04404]
- map3k5 (140359889): mitogen-activated protein kinase kinase kinase 5 [K04426; EC 2.7.11.25]
- 140374133: mitogen-activated protein kinase kinase kinase 5 [K04426; EC 2.7.11.25]
- map3k7 (140355566): mitogen-activated protein kinase kinase kinase 7 [K04427; EC 2.7.11.25]
- 140371108: mitogen-activated protein kinase kinase kinase 7 [K04427; EC 2.7.11.25]
- map2k7 (140377152): mitogen-activated protein kinase kinase 7 [K04431; EC 2.7.12.2]
- mapk8a (140351310): mitogen-activated protein kinase 8/9/10 (c-Jun N-terminal kinase) [K04440; EC 2.7.11.24]
- mapk9 (140354191): mitogen-activated protein kinase 8/9/10 (c-Jun N-terminal kinase) [K04440; EC 2.7.11.24]
- mapk10 (140367962): mitogen-activated protein kinase 8/9/10 (c-Jun N-terminal kinase) [K04440; EC 2.7.11.24]
- mapk8b (140368576): mitogen-activated protein kinase 8/9/10 (c-Jun N-terminal kinase) [K04440; EC 2.7.11.24]
- jun (140354303): transcription factor AP-1 [K04448]
- 140356284: transcription factor AP-1 [K04448]
- xiap (140354673): E3 ubiquitin-protein ligase XIAP [K04725; EC 2.3.2.27]
- aifm1 (140360958): apoptosis-inducing factor 1 [K04727; EC 1.-.-.-]
- atm (140374370): serine-protein kinase ATM [K04728; EC 2.7.11.1]
- tspo (140365828): translocator protein [K05770]
- mfn2 (140362994): mitofusin 2 [K06030; EC 3.6.5.-]
- atr (140370259): serine/threonine-protein kinase ATR [K06640; EC 2.7.11.1]
- lmnb2 (140353797): (RefSeq) lamin-B2 [K07611]
- lmnb1 (140367523): (RefSeq) lamin-B1 isoform X1 [K07611]
- lmnl3 (140380828): (RefSeq) lamin L3 isoform X1 [K07611]
- kras (140348648): GTPase KRas [K07827]
- 140357978: GTPase KRas [K07827]
- rhot1a (140358547): mitochondrial Rho GTPase 1 [K07870; EC 3.6.5.-]
- rhot1b (140377332): mitochondrial Rho GTPase 1 [K07870; EC 3.6.5.-]
- 140371060: HtrA serine peptidase 2 [K08669; EC 3.4.21.108]
- 140359529: cytochrome c-b [K08738]
- 140361430: cytochrome c iso-1/iso-2-like [K08738]
- lats1 (140359842): serine/threonine-protein kinase LATS1/2 [K08791; EC 2.7.11.1]
- lats2 (140359845): serine/threonine-protein kinase LATS1/2 [K08791; EC 2.7.11.1]
- eif2ak3 (140370397): eukaryotic translation initiation factor 2-alpha kinase 3 [K08860; EC 2.7.11.1]
- traf4a (140380392): TNF receptor-associated factor 4 [K09848]
- tp63 (140353601): tumor protein p63 [K10149]
- birc6 (140351119): baculoviral IAP repeat-containing protein 6 (apollon) [K10586; EC 2.3.2.23]
- sav1 (140371042): scaffold protein salvador [K16686]
- dusp10 (140360596): dual specificity protein phosphatase 10 [K20216; EC 3.1.3.16, 3.1.3.48]
- parp1 (140357955): poly [ADP-ribose] polymerase 1 [K24070; EC 2.4.2.30]
